# OPUNC11G11750 targets

Organism: Oryza punctata
Source: PlantRegMap
Method: promoter scan with the factor's binding motif, no further support

Genes with the motif in their promoter (364):
EPlOPUG00000000100, EPlOPUG00000000256, EPlOPUG00000000291, EPlOPUG00000000446, EPlOPUG00000000573, EPlOPUG00000000638, EPlOPUG00000000713, EPlOPUG00000000722, EPlOPUG00000000912, EPlOPUG00000000924, EPlOPUG00000000936, EPlOPUG00000001012, EPlOPUG00000001034, EPlOPUG00000001428, EPlOPUG00000001645, EPlOPUG00000001646, EPlOPUG00000001691, EPlOPUG00000002081, EPlOPUG00000002304, EPlOPUG00000002305, EPlOPUG00000002312, EPlOPUG00000002313, EPlOPUG00000002314, EPlOPUG00000002585, EPlOPUG00000002586,
EPlOPUG00000002668, EPlOPUG00000002755, EPlOPUG00000002796, EPlOPUG00000002815, EPlOPUG00000002825, EPlOPUG00000002826, EPlOPUG00000002853, EPlOPUG00000002854, EPlOPUG00000002990, EPlOPUG00000003028, EPlOPUG00000003216, EPlOPUG00000003219, EPlOPUG00000003317, EPlOPUG00000003379, EPlOPUG00000003394, EPlOPUG00000003731, EPlOPUG00000003746, EPlOPUG00000003759, EPlOPUG00000003918, EPlOPUG00000004078, EPlOPUG00000004169, EPlOPUG00000004281, EPlOPUG00000004282, EPlOPUG00000004339, EPlOPUG00000004686,
EPlOPUG00000004725, EPlOPUG00000004728, OPUNC01G00910, OPUNC01G00930, OPUNC01G03200, OPUNC01G04810, OPUNC01G05260, OPUNC01G07000, OPUNC01G09370, OPUNC01G13520, OPUNC01G15680, OPUNC01G16330, OPUNC01G17430, OPUNC01G17690, OPUNC01G19140, OPUNC01G19600, OPUNC01G21160, OPUNC01G21600, OPUNC01G21660, OPUNC01G23440, OPUNC01G23620, OPUNC01G25440, OPUNC01G25840, OPUNC01G29070, OPUNC01G33490,
OPUNC01G35760, OPUNC01G35780, OPUNC01G37150, OPUNC01G37920, OPUNC01G38990, OPUNC01G40910, OPUNC01G43060, OPUNC01G43120, OPUNC01G43690, OPUNC01G44390, OPUNC02G00120, OPUNC02G02140, OPUNC02G03090, OPUNC02G03660, OPUNC02G03990, OPUNC02G04080, OPUNC02G04210, OPUNC02G04910, OPUNC02G04960, OPUNC02G05490, OPUNC02G06930, OPUNC02G07220, OPUNC02G09700, OPUNC02G10330, OPUNC02G11480,
OPUNC02G11660, OPUNC02G11870, OPUNC02G12130, OPUNC02G14780, OPUNC02G17800, OPUNC02G19850, OPUNC02G20420, OPUNC02G21210, OPUNC02G22300, OPUNC02G24180, OPUNC02G25420, OPUNC02G26610, OPUNC02G27000, OPUNC02G29780, OPUNC02G29920, OPUNC02G30470, OPUNC02G31640, OPUNC02G32490, OPUNC02G34510, OPUNC02G34660, OPUNC02G35080, OPUNC03G00590, OPUNC03G01190, OPUNC03G05480, OPUNC03G07800,
OPUNC03G08230, OPUNC03G09280, OPUNC03G09570, OPUNC03G11080, OPUNC03G11330, OPUNC03G15100, OPUNC03G16460, OPUNC03G18040, OPUNC03G18530, OPUNC03G18600, OPUNC03G18890, OPUNC03G21250, OPUNC03G24010, OPUNC03G24510, OPUNC03G24890, OPUNC03G27590, OPUNC03G28090, OPUNC03G28650, OPUNC03G29060, OPUNC03G30340, OPUNC03G31260, OPUNC03G31270, OPUNC03G31790, OPUNC03G34030, OPUNC03G34160,
OPUNC03G34220, OPUNC03G34580, OPUNC03G35310, OPUNC03G35830, OPUNC03G37890, OPUNC04G00390, OPUNC04G00540, OPUNC04G00560, OPUNC04G01180, OPUNC04G02580, OPUNC04G06860, OPUNC04G07570, OPUNC04G10240, OPUNC04G11410, OPUNC04G12520, OPUNC04G12700, OPUNC04G12710, OPUNC04G15390, OPUNC04G16880, OPUNC04G18100, OPUNC04G18830, OPUNC04G21100, OPUNC04G21580, OPUNC04G22280, OPUNC04G26960,
OPUNC04G28540, OPUNC05G00070, OPUNC05G00720, OPUNC05G00780, OPUNC05G01220, OPUNC05G01390, OPUNC05G01430, OPUNC05G02190, OPUNC05G04590, OPUNC05G06460, OPUNC05G07400, OPUNC05G08090, OPUNC05G08310, OPUNC05G08500, OPUNC05G08540, OPUNC05G10430, OPUNC05G10440, OPUNC05G12190, OPUNC05G12330, OPUNC05G12790, OPUNC05G13690, OPUNC05G14540, OPUNC05G15330, OPUNC05G16140, OPUNC05G17320,
OPUNC05G20100, OPUNC05G20180, OPUNC05G21400, OPUNC05G22130, OPUNC05G22200, OPUNC05G22600, OPUNC05G23500, OPUNC05G24840, OPUNC05G25100, OPUNC06G00510, OPUNC06G03310, OPUNC06G05320, OPUNC06G05510, OPUNC06G07290, OPUNC06G10100, OPUNC06G10420, OPUNC06G10780, OPUNC06G10790, OPUNC06G10900, OPUNC06G12520, OPUNC06G12650, OPUNC06G12870, OPUNC06G12890, OPUNC06G15700, OPUNC06G15730,
OPUNC06G16180, OPUNC06G16660, OPUNC06G16960, OPUNC06G18410, OPUNC06G20930, OPUNC06G22180, OPUNC06G22210, OPUNC06G23240, OPUNC07G00990, OPUNC07G02960, OPUNC07G04400, OPUNC07G04540, OPUNC07G05510, OPUNC07G06140, OPUNC07G06400, OPUNC07G07190, OPUNC07G10050, OPUNC07G11530, OPUNC07G11540, OPUNC07G11710, OPUNC07G13220, OPUNC07G13280, OPUNC07G13360, OPUNC07G14770, OPUNC07G15050,
OPUNC07G16070, OPUNC07G16210, OPUNC07G16270, OPUNC07G17470, OPUNC07G18040, OPUNC07G19300, OPUNC07G24340, OPUNC07G25160, OPUNC08G01570, OPUNC08G02480, OPUNC08G02680, OPUNC08G02730, OPUNC08G05120, OPUNC08G05240, OPUNC08G09080, OPUNC08G11230, OPUNC08G11250, OPUNC08G11450, OPUNC08G13060, OPUNC08G13100, OPUNC08G13290, OPUNC08G15260, OPUNC08G16190, OPUNC08G17350, OPUNC08G17620,
OPUNC08G18190, OPUNC08G18870, OPUNC08G18880, OPUNC08G19870, OPUNC08G21220, OPUNC08G21320, OPUNC08G22020, OPUNC08G22050, OPUNC09G00620, OPUNC09G02620, OPUNC09G03030, OPUNC09G03360, OPUNC09G03930, OPUNC09G05370, OPUNC09G06420, OPUNC09G10690, OPUNC09G11170, OPUNC09G11800, OPUNC09G14150, OPUNC09G14580, OPUNC09G14760, OPUNC09G14950, OPUNC09G15110, OPUNC09G18220, OPUNC10G00390,
OPUNC10G01160, OPUNC10G01220, OPUNC10G02250, OPUNC10G02670, OPUNC10G05640, OPUNC10G05770, OPUNC10G05950, OPUNC10G08050, OPUNC10G08620, OPUNC10G09470, OPUNC10G11240, OPUNC10G14900, OPUNC10G15350, OPUNC10G15460, OPUNC10G16100, OPUNC10G16430, OPUNC10G16510, OPUNC10G16940, OPUNC10G18260, OPUNC11G00890, OPUNC11G01550, OPUNC11G02840, OPUNC11G03420, OPUNC11G04960, OPUNC11G06110,
OPUNC11G07420, OPUNC11G08110, OPUNC11G08440, OPUNC11G08580, OPUNC11G08750, OPUNC11G12890, OPUNC11G14550, OPUNC11G15910, OPUNC11G16080, OPUNC11G16800, OPUNC11G17100, OPUNC11G17130, OPUNC11G17250, OPUNC11G17420, OPUNC11G17810, OPUNC11G18300, OPUNC11G19200, OPUNC11G19220, OPUNC11G19630, OPUNC12G00910, OPUNC12G01570, OPUNC12G01600, OPUNC12G03390, OPUNC12G04350, OPUNC12G04640,
OPUNC12G05830, OPUNC12G08480, OPUNC12G09060, OPUNC12G10940, OPUNC12G11650, OPUNC12G11680, OPUNC12G11690, OPUNC12G14740, OPUNC12G14750, OPUNC12G15360, OPUNC12G16430, OPUNC12G17800, OPUNC12G18250, OPUNC12G18270
